One subsystem of kmar (Kluyveromyces_marxianus-GEM), a genome-scale metabolic model of Kluyveromyces marxianus: 6 reactions and 10 genes.

- H2O + NADP+ + 2,5-Dioxopentanoate <=> H+ + 2-Oxoglutarate + NADPH in the cytoplasm. R00264 C3 (2,5-Dioxopentanoate+NADP++H2O<=>2-Oxoglutarate+NADPH+H+), encoded by COBRAProtein133 [gi_574140569_dbj_BAO38364.1_] or COBRAProtein259 [gi_574141336_dbj_BAO39130.1_] or COBRAProtein260 [gi_574141337_dbj_BAO39131.1_] or COBRAProtein472 [gi_574142636_dbj_BAO40428.1_] or COBRAProtein505 [gi_574142875_dbj_BAO40666.1_] or COBRAProtein133 [gi_574140569_dbj_BAO38364.1_] or COBRAProtein259 [gi_574141336_dbj_BAO39130.1_] or COBRAProtein260 [gi_574141337_dbj_BAO39131.1_] or COBRAProtein472 [gi_574142636_dbj_BAO40428.1_] or COBRAProtein505 [gi_574142875_dbj_BAO40666.1_].
- D-Ribulose 5-phosphate <=> D-Xylulose 5-phosphate in the cytoplasm. R01529 C3 (D-Ribulose5-phosphate<=>D-Xylulose5-phosphate), encoded by COBRAProtein609 [gi_574143525_dbj_BAO41315.1_].
- NAD+ + Xylitol <=> NADH + H+ + D-Xylulose in the cytoplasm. R01896 C3 (Xylitol+NAD+<=>D-Xylulose+NADH+H+), encoded by COBRAProtein710 [gi_574144103_dbj_BAO41892.1_].
- D-Xylulose + ATP => ADP + D-Xylulose 5-phosphate in the cytoplasm. R01639 C3 (ATP+D-Xylulose=>ADP+D-Xylulose5-phosphate), encoded by COBRAProtein786 [gi_574144589_dbj_BAO42377.1_].
- D-Glucose 1-phosphate + UTP => Diphosphate + UDP-glucose in the cytoplasm. R00289 C3 (UTP+D-Glucose1-phosphate=>Diphosphate+UDP-glucose), encoded by COBRAProtein654 [gi_574143818_dbj_BAO41608.1_].
- NADP+ + Xylitol <=> H+ + NADPH + D-Xylose in the cytoplasm. R01431 C3 (Xylitol+NADP+<=>D-Xylose+NADPH+H+), encoded by COBRAProtein120 [gi_574140510_dbj_BAO38305.1_].

Subsystem: Pentose and glucuronate interconversions